EMBL GEMs Paenibacillus durus DSM 1735: Cofactor and Prosthetic Group Biosynthesis
Organism: Paenibacillus durus DSM 1735
132 reactions and 132 genes.
The model file names no subsystems; reactions are grouped by the subsystem or pathway that their identifiers have in BiGG, VMH, KEGG or MetaCyc, so a group may be only a fragment of its pathway.

1. Acyl-carrier protein synthase (ACPS1), EC 2.7.8.7
   Apoprotein + CoA => Acyl carrier protein + H+ + Adenosine 3',5'-bisphosphate  (cytosol)
   Genes: WP_042205051.1 or WP_081949545.1

2. 4-amino-4-deoxychorismate synthase (ADCS), EC 2.6.1.85
   Chorismate + L-Glutamine => 4-amino-4-deoxychorismate + L-Glutamate  (cytosol)
   Genes: WP_042204590.1 and WP_042204591.1

3. 4-aminobenzoate synthase (ADCL), EC 4.1.3.38
   4-amino-4-deoxychorismate => 4-Aminobenzoate + H+ + Pyruvate  (cytosol)
   Genes: WP_042204592.1 or WP_042209195.1

4. Dihydropteroate synthase (DHPS2), EC 2.5.1.15
   4-Aminobenzoate + 6-hydroxymethyl-dihydropterin pyrophosphate => Dihydropteroate + Diphosphate  (cytosol)
   Genes: WP_042204593.1

5. Dihydrofolate synthase (DHFS), EC 6.3.2.17
   ATP + Dihydropteroate + L-Glutamate => ADP + 7,8-Dihydrofolate + H+ + Phosphate  (cytosol)
   Genes: WP_042207890.1

6. Dihydrofolate reductase (DHFR), EC 1.5.1.3
   7,8-Dihydrofolate + H+ + NADPH <=> NADP+ + 5,6,7,8-Tetrahydrofolate  (cytosol)
   Genes: WP_042206968.1

7. 1-deoxy-D-xylulose 5-phosphate synthase (DXPS), EC 2.2.1.7
   Glyceraldehyde 3-phosphate + H+ + Pyruvate => CO2 + 1-deoxy-D-xylulose 5-phosphate  (cytosol)
   Genes: WP_042207464.1

8. 1-deoxy-D-xylulose reductoisomerase (DXPRIi), EC 1.1.1.267
   1-deoxy-D-xylulose 5-phosphate + H+ + NADPH => 2-C-methyl-D-erythritol 4-phosphate + NADP+  (cytosol)
   Genes: WP_042207103.1

9. 2-C-methyl-D-erythritol 4-phosphate cytidylyltransferase (MEPCT), EC 2.7.7.60
   2-C-methyl-D-erythritol 4-phosphate + CTP + H+ => 4-(cytidine 5'-diphospho)-2-C-methyl-D-erythritol + Diphosphate  (cytosol)
   Genes: WP_042208413.1

10. 4-(cytidine 5'-diphospho)-2-C-methyl-D-erythritol kinase (CDPMEK), EC 2.7.1.148
   4-(cytidine 5'-diphospho)-2-C-methyl-D-erythritol + ATP => 2-phospho-4-(cytidine 5'-diphospho)-2-C-methyl-D-erythritol + ADP + H+  (cytosol)
   Genes: WP_042208924.1

11. 2-C-methyl-D-erythritol 2,4-cyclodiphosphate synthase (MECDPS), EC 4.6.1.12
   2-phospho-4-(cytidine 5'-diphospho)-2-C-methyl-D-erythritol => 2-C-methyl-D-erythritol 2,4-cyclodiphosphate + CMP  (cytosol)
   Genes: WP_042208411.1

12. 2C-methyl-D-erythritol 2,4 cyclodiphosphate dehydratase (MECDPDH2)
   2-C-methyl-D-erythritol 2,4-cyclodiphosphate + NADH => 1-hydroxy-2-methyl-2-(E)-butenyl 4-diphosphate + H2O + NAD+  (cytosol)
   Genes: WP_042205186.1 or WP_042207909.1

13. 1-hydroxy-2-methyl-2-(E)-butenyl 4-diphosphate reductase (dmpp) (DMPPS), EC 1.17.1.2
   H+ + 1-hydroxy-2-methyl-2-(E)-butenyl 4-diphosphate + NADH => Dimethylallyl diphosphate + H2O + NAD+  (cytosol)
   Genes: WP_042205978.1 or WP_081949559.1

14. Dimethylallyltranstransferase (DMATT), EC 2.5.1.1
   Dimethylallyl diphosphate + Isopentenyl diphosphate => Geranyl diphosphate + Diphosphate  (cytosol)
   Genes: WP_042209359.1 or WP_081949342.1 or WP_081949572.1

15. Geranyltranstransferase (GRTT), EC 2.5.1.10
   Geranyl diphosphate + Isopentenyl diphosphate => Farnesyl diphosphate + Diphosphate  (cytosol)
   Genes: WP_042209359.1 or WP_081949342.1 or WP_081949572.1

16. Heme O synthase (HEMEOS), EC 2.5.1.-
   Farnesyl diphosphate + H2O + Protoheme => Heme O + Diphosphate  (cytosol)
   Genes: WP_042208122.1

17. Octaprenyl pyrophosphate synthase (OCTDPS), EC 2.5.1.90
   Farnesyl diphosphate + 5 Isopentenyl diphosphate => All-trans-Octaprenyl diphosphate + 5 Diphosphate  (cytosol)
   Genes: WP_081949342.1

18. 1,4-dihydroxy-2-naphthoate octaprenyltransferase (DHNAOT)
   1,4-Dihydroxy-2-naphthoate + All-trans-Octaprenyl diphosphate => 2-Demethylmenaquinone 8 + CO2 + H+ + Diphosphate  (cytosol)
   Genes: WP_042208639.1

19. S-adenosylmethione:2-demethylmenaquinone methyltransferase (AMMQT8_2)
   2-Demethylmenaquinone 8 + S-Adenosyl-L-methionine => S-Adenosyl-L-homocysteine + H+ + Menaquinone 8  (cytosol)
   Genes: WP_042206115.1

20. L-aspartate oxidase (ASPO4)
   L-Aspartate + Menaquinone 8 => H+ + Iminoaspartate + Menaquinol 8  (cytosol)
   Genes: WP_042206319.1

21. Quinolinate synthase (QULNS), EC 2.5.1.72
   Dihydroxyacetone phosphate + Iminoaspartate => 2 H2O + Phosphate + Quinolinate  (cytosol)
   Genes: WP_042204583.1

22. Nicotinate-nucleotide diphosphorylase (carboxylating) (NNDPR), EC 2.4.2.19
   2 H+ + 5-Phospho-alpha-D-ribose 1-diphosphate + Quinolinate => CO2 + Nicotinate D-ribonucleotide + Diphosphate  (cytosol)
   Genes: WP_042204585.1 or WP_042204725.1

23. 1,4-dihydroxy-2-naphthoate octaprenyltransferase (DHNAOT4), EC 2.5.1.74
   1,4-Dihydroxy-2-naphthoate + H+ + All-trans-Octaprenyl diphosphate => 2-Demethylmenaquinol 8 + CO2 + Diphosphate  (cytosol)
   Genes: WP_042207317.1 and WP_042207318.1

24. S-adenosylmethione:2-demthylmenaquinole methyltransferase (menaquinone 8) (AMMQLT8), EC 2.1.1.163
   2-Demethylmenaquinol 8 + S-Adenosyl-L-methionine => S-Adenosyl-L-homocysteine + H+ + Menaquinol 8  (cytosol)
   Genes: WP_042205784.1 or WP_042206115.1 or WP_042206735.1 or WP_042207538.1

25. Hydroxybenzoate octaprenyltransferase (HBZOPT), EC 2.5.1.39
   4-Hydroxybenzoate + All-trans-Octaprenyl diphosphate => 3-Octaprenyl-4-hydroxybenzoate + Diphosphate  (cytosol)

26. Octaprenyl-hydroxybenzoate decarboxylase (OPHBDC), EC 4.1.1.98
   3-Octaprenyl-4-hydroxybenzoate + H+ => 2-Octaprenylphenol + CO2  (cytosol)
   Genes: WP_042208108.1

27. 2-Octaprenylphenol hydroxylase (OPHHX)
   2-Octaprenylphenol + 0.5 O2 => 2-Octaprenyl-6-hydroxyphenol  (cytosol)
   Genes: WP_081949962.1

28. Isopentenyl-diphosphate D-isomerase (IPDDI), EC 5.3.3.2
   Isopentenyl diphosphate <=> Dimethylallyl diphosphate  (cytosol)
   Genes: WP_042207177.1 or WP_081949959.1

29. 1-hydroxy-2-methyl-2-(E)-butenyl 4-diphosphate reductase (ipdp) (IPDPS), EC 1.17.1.2
   H+ + 1-hydroxy-2-methyl-2-(E)-butenyl 4-diphosphate + NADH => H2O + Isopentenyl diphosphate + NAD+  (cytosol)
   Genes: WP_042205978.1 or WP_081949559.1

30. Pyridoxine 5'-phosphate synthase (PDX5PS)
   1-deoxy-D-xylulose 5-phosphate + NAD+ + O-Phospho-4-hydroxy-L-threonine => CO2 + H+ + 2 H2O + NADH + Pyridoxine 5'-phosphate + Phosphate  (cytosol)

31. Pyridoxine 5'-phosphate oxidase (PDX5POi), EC 1.4.3.5
   O2 + Pyridoxine 5'-phosphate => Hydrogen peroxide + Pyridoxal 5'-phosphate  (cytosol)
   Genes: WP_042204860.1

32. D-alanine transaminase (ALATA_D2)
   D-Alanine + Pyridoxal 5'-phosphate => Pyridoxamine 5'-phosphate + Pyruvate  (cytosol)

33. Pyridoxamine 5'-phosphate oxidase (PYAM5PO), EC 1.4.3.5
   H2O + O2 + Pyridoxamine 5'-phosphate => Hydrogen peroxide + Ammonium + Pyridoxal 5'-phosphate  (cytosol)
   Genes: WP_042204860.1

34. Thiazole phosphate synthesis (THZPSN)
   ATP + L-Cysteine + 1-deoxy-D-xylulose 5-phosphate + L-Tyrosine => 4-Methyl-5-(2-phosphoethyl)-thiazole + L-Alanine + AMP + CO2 + H+ + H2O + Diphosphate + 4-Hydroxy-benzyl alcohol  (cytosol)
   Genes: WP_042206056.1 or WP_081949862.1 or (WP_042207936.1 and WP_052410307.1)

35. Thiamine-phosphate diphosphorylase (TMPPP), EC 2.5.1.3
   2-Methyl-4-amino-5-hydroxymethylpyrimidine diphosphate + 4-Methyl-5-(2-phosphoethyl)-thiazole + H+ => Diphosphate + Thiamin monophosphate  (cytosol)
   Genes: WP_042206562.1

36. Thiamine-phosphate kinase (TMPK), EC 2.7.4.16
   ATP + Thiamin monophosphate => ADP + Thiamine diphosphate  (cytosol)

37. Thiamin pyrophosphatase (TDP), EC 3.6.1.15
   H2O + Thiamine diphosphate => H+ + Phosphate + Thiamin monophosphate  (cytosol)
   Genes: WP_042208705.1

38. Thiazole phosphate synthesis (THZPSN3)
   ATP + Dehydroglycine + 1-deoxy-D-xylulose 5-phosphate + H+ + IscS with bound sulfur + NADPH => 4-Methyl-5-(2-phosphoethyl)-thiazole + AMP + CO2 + 2 H2O + IscS sulfur acceptor protein + NADP+ + Diphosphate  (cytosol)
   Genes: (WP_042206053.1 and WP_042206054.1 and WP_042206977.1 and WP_042207828.1) or (WP_042206053.1 and WP_042206054.1 and WP_042207828.1 and WP_081949368.1)

39. ISC Cysteine desulfuration (ICYSDS)
   L-Cysteine + IscS sulfur acceptor protein => L-Alanine + IscS with bound sulfur  (cytosol)
   Genes: WP_042207828.1

40. ISC [2Fe-2S] regeneration (I2FE2SR)
   [2Fe-1S] desulfurated iron-sulfur cluster + IscS with bound sulfur + IscU scaffold protein => 4 H+ + IscS sulfur acceptor protein + IscU with bound [2Fe-2S] cluster  (cytosol)
   Genes: (WP_042206008.1 and WP_042207828.1) or (WP_042207828.1 and WP_042208106.1)

41. ISC [2Fe-2S] Synthesis II (I2FE2SS2)
   FADH2 + 2 Fe2+ + 2 IscS with bound sulfur + IscU with bound [2Fe-2S] cluster => FAD + 6 H+ + 2 IscS sulfur acceptor protein + IscU with two bound [2Fe-2S] clusters  (cytosol)
   Genes: WP_042207828.1 and WP_042208106.1

42. ISC [4Fe-4S] Reduction (I4FE4SR)
   FADH2 + 2 H+ + IscU with two bound [2Fe-2S] clusters => FAD + IscU with bound [4Fe-4S] cluster  (cytosol)
   Genes: WP_042206008.1 or (WP_042207828.1 and WP_042208106.1)

43. ISC [4Fe-4S] Transfer (I4FE4ST)
   4 H+ + IscU with bound [4Fe-4S] cluster => [4Fe-4S] iron-sulfur cluster + IscU scaffold protein  (cytosol)
   Genes: (WP_042206008.1 and WP_042208101.1) or (WP_042207828.1 and WP_042208106.1)

44. Iron-sulfur cluster damage (peroxide, spontaneous) (FESD1s)
   2 [4Fe-4S] iron-sulfur cluster + 2 H+ + Hydrogen peroxide => 2 [3Fe-4S] damaged iron-sulfur cluster + 2 Fe3+ + 2 H2O  (cytosol)
   Genes: none (spontaneous)

45. Iron-sulfur cluster repair (FESR)
   [3Fe-4S] damaged iron-sulfur cluster + Fe2+ => [4Fe-4S] iron-sulfur cluster  (cytosol)
   Genes: WP_042207505.1

46. Lipoate synthase (LIPOS)
   [4Fe-4S] iron-sulfur cluster + 2 S-Adenosyl-L-methionine + H+ + NAD+ + Octanoate (protein bound) => [2Fe-2S] iron-sulfur cluster + 2 5'-Deoxyadenosine + 2 Fe2+ + Lipoate (protein bound) + 2 L-Methionine + NADH  (cytosol)
   Genes: WP_042208135.1

47. Biotin synthase (BTS5)
   [2Fe-2S] iron-sulfur cluster + S-Adenosyl-L-methionine + Dethiobiotin => [2Fe-1S] desulfurated iron-sulfur cluster + Biotin + 5'-Deoxyadenosine + H+ + L-Methionine  (cytosol)

48. Biotin synthase (BTS3r), EC 2.8.1.6
   Dethiobiotin + 2 Sulfur <=> Biotin + Hydrogen sulfide  (cytosol)
   Genes: WP_081949510.1

49. 5'-deoxyadenosine nuclosidase (5DOAN)
   5'-Deoxyadenosine + H2O => 5'-deoxyribose + Adenine  (cytosol)
   Genes: WP_042205667.1

50. Ferrochelatase (FCLT), EC 4.99.1.1
   Fe2+ + Protoporphyrin => 2 H+ + Protoheme  (cytosol)
   Genes: WP_042206231.1

51. Sirohydrochlorin ferrochelatase (SHCHF), EC 4.99.1.4
   Fe2+ + Sirohydrochlorin => 3 H+ + Siroheme  (cytosol)
   Genes: WP_042206628.1 or WP_042207903.1

52. ISC [2Fe-2S] Transfer (I2FE2ST)
   4 H+ + IscU with bound [2Fe-2S] cluster => [2Fe-2S] iron-sulfur cluster + IscU scaffold protein  (cytosol)
   Genes: (WP_042206008.1 and WP_042208101.1) or (WP_042207828.1 and WP_042208106.1)

53. MoaD sulfuration (nadh, assumed) (MOADSUx)
   IscS with bound sulfur + MoaD Protein with bound AMP + NADH => AMP + IscS sulfur acceptor protein + MoaD Protein with thiocarboxylate + NAD+  (cytosol)

54. Molybdopterin synthase (MPTS)
   Cyclic pyranopterin monophosphate + Cu2+ + 2 MoaD Protein with thiocarboxylate => 5 H+ + 2 MoaD Protein with carboxylate + Molybdopterin  (cytosol)

55. Molybdopterin synthase sulfurylase (MPTSS)
   ATP + H+ + MoaD Protein with carboxylate => MoaD Protein with bound AMP + Diphosphate  (cytosol)
   Genes: WP_042207836.1

56. Molybdopterin adenylyltransferase (MPTAT), EC 2.7.7.75
   ATP + H+ + Molybdopterin => Adenylated molybdopterin + Diphosphate  (cytosol)
   Genes: WP_042205502.1

57. Bis-molybdenum cofactor synthase (BMOCOS)
   Molybdenum cofactor + Adenylated molybdopterin => AMP + Bis-molybdenum cofactor + Cu2+  (cytosol)
   Genes: WP_042206941.1

58. Bis-molybdopterin guanine dinucleotide synthase (single GDP) (BMOGDS1)
   Bis-molybdenum cofactor + GTP + H+ => Bis-molybdopterin mono-guanine dinucleotide + Diphosphate  (cytosol)
   Genes: WP_042208582.1 or WP_081949536.1

59. Bis-molybdopterin guanine dinucleotide synthase (BMOGDS2)
   Bis-molybdopterin mono-guanine dinucleotide + GTP + H+ => Bis-molybdopterin guanine dinucleotide + Diphosphate  (cytosol)
   Genes: WP_042208582.1 or WP_081949536.1

60. Molybdenum cofactor synthase (MOCOS)
   2 H+ + Molybdate + Adenylated molybdopterin => AMP + Cu2+ + H2O + Molybdenum cofactor  (cytosol)
   Genes: WP_042206941.1

61. Glutamyl-tRNA synthetase (GLUTRS), EC 6.1.1.24
   ATP + L-Glutamate + TRNA (Glu) => AMP + L-Glutamyl-tRNA(Glu) + Diphosphate  (cytosol)
   Genes: WP_042208410.1 or WP_081949511.1

62. Glutamyl-tRNA reductase (GLUTRR), EC 1.2.1.70
   L-Glutamyl-tRNA(Glu) + H+ + NADPH => L-Glutamate 1-semialdehyde + NADP+ + TRNA (Glu)  (cytosol)
   Genes: WP_042207905.1

63. Glutamate-1-semialdehyde aminotransferase (G1SAT), EC 5.4.3.8
   L-Glutamate 1-semialdehyde <=> 5-Amino-4-oxopentanoate  (cytosol)
   Genes: WP_042205074.1 or WP_042207896.1

64. Porphobilinogen synthase (PPBNGS), EC 4.2.1.24
   2 5-Amino-4-oxopentanoate => H+ + 2 H2O + Porphobilinogen  (cytosol)
   Genes: WP_042207897.1

65. Hydroxymethylbilane synthase (HMBS), EC 4.3.1.8
   H2O + 4 Porphobilinogen => Hydroxymethylbilane + 4 Ammonium  (cytosol)
   Genes: WP_042207901.1

66. Uroporphyrinogen-III synthase (UPP3S), EC 4.2.1.75
   Hydroxymethylbilane => H2O + Uroporphyrinogen III  (cytosol)
   Genes: WP_042207900.1

67. Uroporphyrinogen methyltransferase (UPP3MT), EC 2.1.1.107
   2 S-Adenosyl-L-methionine + Uroporphyrinogen III => 2 S-Adenosyl-L-homocysteine + Dihydrosirohydrochlorin + H+  (cytosol)
   Genes: WP_042206628.1 or WP_042207900.1

68. Sirohydrochlorin dehydrogenase (NAD) (SHCHD2), EC 1.3.1.76
   Dihydrosirohydrochlorin + NAD+ => H+ + NADH + Sirohydrochlorin  (cytosol)
   Genes: WP_042206628.1 or WP_042207903.1

69. Uroporphyrinogen decarboxylase (uroporphyrinogen III) (UPPDC1), EC 4.1.1.37
   4 H+ + Uroporphyrinogen III => 4 CO2 + Coproporphyrinogen III  (cytosol)
   Genes: WP_042206230.1

70. Coproporphyrinogen oxidase (O2 required) (CPPPGO), EC 1.3.3.3
   Coproporphyrinogen III + 2 H+ + O2 => 2 CO2 + 2 H2O + Protoporphyrinogen IX  (cytosol)
   Genes: WP_042207794.1

71. Protoporphyrinogen oxidase (aerobic) (PPPGO), EC 1.3.3.4
   1.5 O2 + Protoporphyrinogen IX => 3 H2O + Protoporphyrin  (cytosol)
   Genes: WP_042206232.1 or WP_042208571.1

72. O-Phospho-4-hydroxy-L-threonine:2-oxoglutarate aminotransferase (OHPBAT), EC 2.6.1.52
   L-Glutamate + 2-Oxo-3-hydroxy-4-phosphobutanoate <=> 2-Oxoglutarate + O-Phospho-4-hydroxy-L-threonine  (cytosol)

73. Aspartate 1-decarboxylase (ASP1DC), EC 4.1.1.15
   L-Aspartate + H+ => Beta-Alanine + CO2  (cytosol)
   Genes: WP_042207277.1

74. Pantothenate synthase (PANTS), EC 6.3.2.1
   Beta-Alanine + ATP + (R)-Pantoate => AMP + H+ + (R)-Pantothenate + Diphosphate  (cytosol)
   Genes: WP_042207278.1 or WP_042207332.1

75. Pantothenate kinase (PNTK), EC 2.7.1.33
   ATP + (R)-Pantothenate => D-4'-Phosphopantothenate + ADP + H+  (cytosol)
   Genes: WP_042204586.1 or WP_042204732.1

76. L-aspartate oxidase (ASPO3)
   L-Aspartate + Ubiquinone-8 => H+ + Iminoaspartate + Ubiquinol-8  (cytosol)
   Genes: WP_042206319.1

77. L-aspartate oxidase (ASPO5), EC 1.5.99
   L-Aspartate + Fumarate => H+ + Iminoaspartate + Succinate  (cytosol)
   Genes: WP_042206319.1

78. L-aspartate oxidase (ASPO6), EC 1.4.3.16
   L-Aspartate + O2 => H+ + Hydrogen peroxide + Iminoaspartate  (cytosol)
   Genes: WP_042206319.1

79. Cobinamide adenyltransferase (CBIAT), EC 2.5.1.17
   ATP + Cobinamide + H+ <=> Adenosyl cobinamide + Inorganic triphosphate  (cytosol)
   Genes: WP_042206105.1

80. Cob(I)alamin adenosyltransferase (CBLAT), EC 2.5.1.17
   ATP + Cob(I)alamin + H+ <=> Adenosylcobalamin + Inorganic triphosphate  (cytosol)
   Genes: WP_042206105.1

81. Cobinamide adenyltransferase (CBIAT_DELETE)
   ATP + Cobinamide + H2O => Adenosyl cobinamide + Phosphate + Diphosphate  (cytosol)
   Genes: WP_042206105.1

82. Cob(I)alamin adenosyltransferase (CBLAT_DELETE), EC 2.5.1.17
   ATP + Cob(I)alamin + H2O => Adenosylcobalamin + Phosphate + Diphosphate  (cytosol)
   Genes: WP_042206105.1

83. Cyclic pyranopterin monophosphate synthase (CPMPS), EC 4.1.99.18
   GTP + H2O => Cyclic pyranopterin monophosphate + Diphosphate  (cytosol)
   Genes: WP_042205501.1 and WP_042208577.1

84. 3,4-Dihydroxy-2-butanone-4-phosphate synthase (DB4PS), EC 4.1.99.12
   D-Ribulose 5-phosphate => 3,4-dihydroxy-2-butanone 4-phosphate + Formate + H+  (cytosol)
   Genes: WP_042206896.1 or WP_042207360.1

85. Riboflavin synthase (RBFSa), EC 2.5.1.78
   4-(1-D-Ribitylamino)-5-aminouracil + 3,4-dihydroxy-2-butanone 4-phosphate => 6,7-Dimethyl-8-(1-D-ribityl)lumazine + 2 H2O + Phosphate  (cytosol)
   Genes: WP_025696978.1 or (WP_025696978.1 and WP_042207361.1)

86. Riboflavin synthase (RBFSb), EC 2.5.1.9
   2 6,7-Dimethyl-8-(1-D-ribityl)lumazine => 4-(1-D-Ribitylamino)-5-aminouracil + Riboflavin  (cytosol)
   Genes: WP_025696978.1 or (WP_025696978.1 and WP_042207361.1)

87. Riboflavin kinase (RBFK), EC 2.7.1.26
   ATP + Riboflavin => ADP + FMN + H+  (cytosol)
   Genes: WP_042207087.1

88. FMN adenylyltransferase (FMNAT), EC 2.7.7.2
   ATP + FMN + H+ => FAD + Diphosphate  (cytosol)
   Genes: WP_042207087.1

89. FMN reductase (FMNRx), EC 1.5.1.42
   FMN + H+ + NADH => Reduced FMN + NAD+  (cytosol)
   Genes: WP_042204870.1 or WP_042205569.1 or WP_042206295.1

90. FMN reductase (FMNRx2), EC 1.5.1.39
   FMN + H+ + NADPH => Reduced FMN + NADP+  (cytosol)
   Genes: WP_042204870.1 or WP_042205569.1

91. Erythrose 4-phosphate dehydrogenase (E4PD), EC 1.2.1.72
   D-Erythrose 4-phosphate + H2O + NAD+ <=> 4-Phospho-D-erythronate + 2 H+ + NADH  (cytosol)

92. Erythronate 4-phosphate (4per) dehydrogenase (PERD), EC 1.1.1.290
   4-Phospho-D-erythronate + NAD+ <=> H+ + NADH + 2-Oxo-3-hydroxy-4-phosphobutanoate  (cytosol)
   Genes: WP_042207343.1

93. Glutathione oxidoreductase (GTHOr), EC 1.8.1.7
   Oxidized glutathione + H+ + NADPH <=> 2 Reduced glutathione + NADP+  (cytosol)
   Genes: WP_042205802.1

94. Formaldehyde glutathione ligase (spontaneous) (FALGTHLs), EC 4.4.1.22
   Formaldehyde + Reduced glutathione <=> Hydroxymethylglutathione  (cytosol)
   Genes: none (spontaneous)

95. Formaldehyde dehydrogenase (FALDH2), EC 1.1.1, 1.1.1.284
   Hydroxymethylglutathione + NAD+ <=> S-Formylglutathione + H+ + NADH  (cytosol)

96. S-Formylglutathione hydralase (SFGTHi), EC 3.1.2.12
   S-Formylglutathione + H2O => Formate + Reduced glutathione + H+  (cytosol)
   Genes: WP_042208502.1

97. GTP cyclohydrolase I (GTPCI), EC 3.5.4.16
   GTP + H2O => 2-Amino-4-hydroxy-6-(erythro-1,2,3-trihydroxypropyl)dihydropteridine triphosphate + Formate + H+  (cytosol)
   Genes: WP_025335111.1 or WP_042205057.1

98. Dihydroneopterin triphosphate pyrophosphatase (DNTPPA), EC 3.6.1.67
   2-Amino-4-hydroxy-6-(erythro-1,2,3-trihydroxypropyl)dihydropteridine triphosphate + H2O => Dihydroneopterin monophosphate + H+ + Diphosphate  (cytosol)
   Genes: WP_042205700.1

99. Dihydroneopterin monophosphate dephosphorylase (DNMPPA), EC 3.6.1.-
   Dihydroneopterin monophosphate + H2O => Dihydroneopterin + Phosphate  (cytosol)
   Genes: WP_042205700.1 or WP_042208316.1 or WP_081949387.1

100. Dihydroneopterin aldolase reversible (DHNPA2r), EC 4.1.2.25
   Dihydroneopterin <=> 6-hydroxymethyl dihydropterin + Glycolaldehyde  (cytosol)
   Genes: WP_042206547.1

101. 6-hydroxymethyl-dihydropterin pyrophosphokinase (HPPK2), EC 2.7.6.3
   6-hydroxymethyl dihydropterin + ATP => 6-hydroxymethyl-dihydropterin pyrophosphate + AMP + H+  (cytosol)
   Genes: WP_042204595.1

102. GTP cyclohydrolase II (25drapp) (GTPCII2), EC 3.5.4.25
   GTP + 3 H2O => 2,5-Diamino-6-(ribosylamino)-4-(3H)-pyrimidinone 5'-phosphate + Formate + 2 H+ + Diphosphate  (cytosol)
   Genes: WP_042206896.1

103. Diaminohydroxyphosphoribosylaminopryrimidine deaminase (25drapp) (DHPPDA2), EC 3.5.4.26
   2,5-Diamino-6-(ribosylamino)-4-(3H)-pyrimidinone 5'-phosphate + H+ + H2O => 5-Amino-6-(5'-phosphoribosylamino)uracil + Ammonium  (cytosol)
   Genes: WP_042207362.1

104. 5-amino-6-(5-phosphoribosylamino)uracil reductase (APRAUR), EC 1.1.1.193
   5-Amino-6-(5'-phosphoribosylamino)uracil + H+ + NADPH => 5-Amino-6-(5'-phosphoribitylamino)uracil + NADP+  (cytosol)
   Genes: WP_042207362.1

105. Pyrimidine phosphatase (PMDPHT), EC 3.1.3.-
   5-Amino-6-(5'-phosphoribitylamino)uracil + H2O => 4-(1-D-Ribitylamino)-5-aminouracil + Phosphate  (cytosol)

106. GTP diphosphokinase (GTPDPK), EC 2.7.6.5
   ATP + GTP => AMP + Guanosine 3'-diphosphate 5'-triphosphate + H+  (cytosol)
   Genes: WP_042206264.1 or WP_042207842.1

107. Guanosine 3'-diphosphate 5'-triphosphate 3'-diphosphatase (GDPTPDP), EC 3.1.7.2
   Guanosine 3'-diphosphate 5'-triphosphate + H2O => GTP + Diphosphate  (cytosol)

108. Hydroxyethylthiazole kinase (HETZK), EC 2.7.1.50
   4-Methyl-5-(2-hydroxyethyl)-thiazole + ATP => 4-Methyl-5-(2-phosphoethyl)-thiazole + ADP + H+  (cytosol)
   Genes: WP_042206564.1

109. Hydroxymethylpyrimidine kinase (ATP) (HMPK1), EC 2.7.1.49
   4-Amino-5-hydroxymethyl-2-methylpyrimidine + ATP => 4-Amino-2-methyl-5-phosphomethylpyrimidine + ADP + H+  (cytosol)
   Genes: WP_042206563.1 or WP_042206867.1

110. Phosphomethylpyrimidine kinase (PMPK), EC 2.7.4.7
   4-Amino-2-methyl-5-phosphomethylpyrimidine + ATP => 2-Methyl-4-amino-5-hydroxymethylpyrimidine diphosphate + ADP  (cytosol)
   Genes: WP_042206563.1 or WP_042206867.1

111. 2-Methyl-4-amino-5-hydroxymethylpyrimidine diphosphatase (2MAHMP)
   2-Methyl-4-amino-5-hydroxymethylpyrimidine diphosphate + H2O => 4-Amino-2-methyl-5-phosphomethylpyrimidine + H+ + Phosphate  (cytosol)
   Genes: WP_042205668.1 or WP_042208705.1

112. Isochorismate synthase (ICHORS), EC 5.4.4.2
   Chorismate <=> Isochorismate  (cytosol)

113. Isochorismatase (ICHORT), EC 3.3.2.1
   H2O + Isochorismate => 2,3-Dihydro-2,3-dihydroxybenzoate + Pyruvate  (cytosol)
   Genes: WP_042208875.1

114. 2,3-dihydro-2,3-dihydroxybenzoate dehydrogenase (DHBD), EC 1.3.1.28
   2,3-Dihydro-2,3-dihydroxybenzoate + NAD+ <=> 2,3-Dihydroxybenzoate + H+ + NADH  (cytosol)
   Genes: WP_042206080.1

115. 2,3-dihydroxybenzoate adenylate synthase (DHBS), EC 2.7.7.58
   2,3-Dihydroxybenzoate + ATP + H+ => (2,3-Dihydroxybenzoyl)adenylate + Diphosphate  (cytosol)
   Genes: WP_042208829.1

116. Enterochelin synthase (ENTCS)
   3 (2,3-Dihydroxybenzoyl)adenylate + 3 L-seryl-AMP => 6 AMP + Enterochelin + 9 H+  (cytosol)

117. 2,3-dihydroxybenzoate adenylate synthase (DHBSr), EC 2.7.7.58
   2,3-Dihydroxybenzoate + ATP => (2,3-Dihydroxybenzoyl)adenylate + Diphosphate  (cytosol)
   Genes: WP_042208829.1

118. Lipoyl(octanoyl) transferase (LIPOCT)
   H+ + Octanoyl-ACP (n-C8:0ACP) => Acyl carrier protein + Octanoate (protein bound)  (cytosol)
   Genes: WP_042207396.1

119. 3-methyl-2-oxobutanoate hydroxymethyltransferase (MOHMT), EC 2.1.2.11
   3-Methyl-2-oxobutanoate + H2O + 5,10-Methylenetetrahydrofolate => 2-Dehydropantoate + 5,6,7,8-Tetrahydrofolate  (cytosol)
   Genes: WP_042207280.1

120. 2-dehydropantoate 2-reductase (DPR), EC 1.1.1.169
   2-Dehydropantoate + H+ + NADPH => NADP+ + (R)-Pantoate  (cytosol)
   Genes: WP_042205725.1 or WP_081949590.1

121. NAD diphosphatase (NADDP), EC 3.6.1.9
   H2O + NAD+ => AMP + 2 H+ + NMN  (cytosol)
   Genes: WP_042208438.1 or WP_042209731.1

122. Nicotinamide-nucleotide adenylyltransferase (NMNAT), EC 2.7.7.18
   ATP + H+ + NMN => NAD+ + Diphosphate  (cytosol)
   Genes: WP_042205862.1 or WP_042208848.1

123. NAD kinase (NADK), EC 2.7.1.23
   ATP + NAD+ => ADP + H+ + NADP+  (cytosol)
   Genes: WP_042208133.1

124. NAD synthase (nh3) (NADS1), EC 6.3.1.5
   ATP + Deamino-NAD+ + Ammonium => AMP + H+ + NAD+ + Diphosphate  (cytosol)
   Genes: WP_042205048.1 or WP_042206418.1

125. Nicotinamidase (NNAM), EC 3.5.1.19
   H2O + Nicotinamide => Nicotinate + Ammonium  (cytosol)
   Genes: WP_042206675.1 or WP_042207036.1

126. Octanoate non-lipoylated apo domain ligase (OCTNLL)
   ATP + H+ + Octanoate (n-C8:0) => AMP + Octanoate (protein bound) + Diphosphate  (cytosol)
   Genes: WP_042205678.1

127. Phosphopantothenoylcysteine decarboxylase (PPCDC), EC 4.1.1.36
   N-((R)-4-Phosphopantothenoyl)-L-cysteine + H+ => CO2 + Pantetheine 4'-phosphate  (cytosol)
   Genes: WP_042206514.1

128. Pantetheine-phosphate adenylyltransferase (PTPATi), EC 2.7.7.3
   ATP + H+ + Pantetheine 4'-phosphate => Dephospho-CoA + Diphosphate  (cytosol)
   Genes: WP_042206639.1

129. Dephospho-CoA kinase (DPCOAK), EC 2.7.1.24
   ATP + Dephospho-CoA => ADP + CoA + H+  (cytosol)
   Genes: WP_042206067.1 or WP_042208695.1

130. Ribosylnicotinamide kinase (RNMK), EC 2.7.1.22
   ATP + N Ribosylnicotinamide C11H15N2O5 => ADP + H+ + NMN  (cytosol)
   Genes: WP_042206818.1 or WP_042208848.1

131. (L-seryl)adenylate synthase (SERASr)
   ATP + H+ + L-Serine <=> Diphosphate + L-seryl-AMP  (cytosol)
   Genes: WP_042209191.1

132. Tyrosine lyase (TYRL), EC 4.1.99.19
   S-Adenosyl-L-methionine + NADPH + L-Tyrosine => P-Cresol + 5'-Deoxyadenosine + Dehydroglycine + H+ + L-Methionine + NADP+  (cytosol)
   Genes: WP_042206056.1